Organism: Chlorella sorokiniana. Proteins placed by automatic annotation (unreviewed entries).

Member: glycine transaminase (EC 2.6.1.4); alanine--glyoxylate transaminase (EC 2.6.1.44). Genes: C2E21_6845 (A0A2P6TJZ5)
  glycine + 2-oxoglutarate = glyoxylate + L-glutamate [RHEA:14089]
  glyoxylate + L-alanine = glycine + pyruvate [RHEA:24248]
Member: alanine--glyoxylate transaminase (EC 2.6.1.44); glycine transaminase (EC 2.6.1.4). Genes: C2E21_6845 (A0A2P6TJZ1), C2E21_1146 (A0A2P6U2V8)
  glyoxylate + L-alanine = glycine + pyruvate [RHEA:24248]
  glycine + 2-oxoglutarate = glyoxylate + L-glutamate [RHEA:14089]

Pathway: C4 acid pathway (photosynthesis) in Chlorella sorokiniana.
